Organism: Sphingomonas aracearum. Proteins placed by automatic annotation (unreviewed entries).

Sub-pathway: 7,8-dihydroneopterin triphosphate from GTP
Step 1 of 1: GTP cyclohydrolase I (EC 3.5.4.16). Genes: folE (DVW87_08340, A0A369VZM6)
  GTP + H2O = 7,8-dihydroneopterin 3'-triphosphate + formate + H(+) [RHEA:17473]

Pathway: 7,8-dihydroneopterin triphosphate biosynthesis (cofactor biosynthesis) in Sphingomonas aracearum.
